A KEGG organism pathway
Organism: Cryptococcus decagattii (Eukaryotes > Fungi > Basidiomycetes > Tremellomycetes)
Genes are placed on KEGG's reference pathway by orthology. The organism may not use every step.

Interactions and regulation (reference wiring, genes placed by orthology)
- Key: -> activation, -| inhibition, => induced expression, =| repressed expression, --- binding, -+- dissociation, ..> indirect effect, -/- lost interaction, ... state change.
- IAS62_006087 -> IAS62_000600

Genes
- IAS62_000113 (89986889): 6-phosphofructokinase 1 [K00850; EC 2.7.1.11]
- IAS62_000851 (89987627): enolase 1/2/3 [K01689; EC 4.2.1.11]
- IAS62_006489 (89993257): enolase 1/2/3 [K01689; EC 4.2.1.11]
- IAS62_004955 (89991726): non-canonical poly(A) RNA polymerase PAPD5/7 [K03514; EC 2.7.7.19]
- IAS62_001343 (89988118): exosome complex component RRP45 [K03678]
- IAS62_003640 (89990412): exosome complex component RRP4 [K03679]
- IAS62_000574 (89987350): molecular chaperone DnaK [K04043]
- IAS62_002142 (89988916): chaperonin GroEL [K04077; EC 5.6.1.7]
- IAS62_000500 (89987276): exosome complex component CSL4 [K07573]
- IAS62_002089 (89988863): CCR4-NOT transcription complex subunit 4 [K10643; EC 2.3.2.27]
- IAS62_005193 (89991963): exosome complex component RRP41 [K11600]
- IAS62_005233 (89992003): PAB-dependent poly(A)-specific ribonuclease subunit 2 [K12571; EC 3.1.13.4]
- IAS62_004106 (89990878): CCR4-NOT transcription complex subunit 3 [K12580]
- IAS62_000600 (89987376): CCR4-NOT transcription complex subunit 7/8 [K12581]
- IAS62_006403 (89993171): m7GpppX diphosphatase [K12584; EC 3.6.1.59]
- IAS62_006561 (89993329): exosome complex exonuclease DIS3/RRP44 [K12585; EC 3.1.13.-]
- IAS62_001577 (89988352): exosome complex component RRP43 [K12586]
- IAS62_005347 (89992117): exosome complex component MTR3 [K12587]
- IAS62_003894 (89990666): exosome complex component RRP42 [K12589]
- IAS62_005229 (89991999): exosome complex component RRP46 [K12590]
- IAS62_001138 (89987913): exosome complex exonuclease RRP6 [K12591; EC 3.1.13.-]
- IAS62_003529 (89990301): exosome complex protein LRP1 [K12592]
- IAS62_003483 (89990255): protein AIR1/2 [K12597]
- IAS62_005212 (89991982): ATP-dependent RNA helicase DOB1 [K12598; EC 5.6.2.6]
- IAS62_002371 (89989144): antiviral helicase SKI2 [K12599; EC 5.6.2.6]
- IAS62_000495 (89987271): superkiller protein 3 [K12600]
- IAS62_006572 (89993340): WD repeat-containing protein 61 [K12602]
- IAS62_002953 (89989726): CCR4-NOT transcription complex subunit 6 [K12603; EC 3.1.13.4]
- IAS62_000984 (89987759): CCR4-NOT transcription complex subunit 1 [K12604]
- IAS62_001200 (89987975): CCR4-NOT transcription complex subunit 2 [K12605]
- IAS62_001319 (89988094): CCR4-NOT transcription complex subunit 9 [K12606]
- IAS62_004253 (89991025): CCR4-NOT complex subunit CAF16 [K12608]
- IAS62_001655 (89988429): CCR4-NOT transcriptional complex subunit CAF120 [K12609]
- IAS62_004758 (89991529): mRNA-decapping enzyme subunit 2 [K12613; EC 3.6.1.62]
- IAS62_001499 (89988274): ATP-dependent RNA helicase DDX6/DHH1 [K12614; EC 5.6.2.7]
- IAS62_001771 (89988545): DNA topoisomerase 2-associated protein PAT1 [K12617]
- IAS62_004369 (89991141): 5'-3' exoribonuclease 1 [K12618; EC 3.1.13.-]
- IAS62_003907 (89990679): 5'-3' exoribonuclease 2 [K12619; EC 3.1.13.-]
- IAS62_000791 (89987567): U6 snRNA-associated Sm-like protein LSm1 [K12620]
- IAS62_001371 (89988146): U6 snRNA-associated Sm-like protein LSm2 [K12621]
- IAS62_001651 (89988425): U6 snRNA-associated Sm-like protein LSm3 [K12622]
- IAS62_001017 (89987792): U6 snRNA-associated Sm-like protein LSm4 [K12623]
- IAS62_003709 (89990481): U6 snRNA-associated Sm-like protein LSm5 [K12624]
- IAS62_006336 (89993104): U6 snRNA-associated Sm-like protein LSm6 [K12625]
- IAS62_006597 (89993365): U6 snRNA-associated Sm-like protein LSm7 [K12626]
- IAS62_001848 (89988622): U6 snRNA-associated Sm-like protein LSm8 [K12627]
- IAS62_006087 (89992856): polyadenylate-binding protein [K13126]

Name of this pathway: RNA degradation - Cryptococcus decagattii
KEGG pathway cdec03018
Class: Genetic Information Processing > Folding, sorting and degradation
